Pyrimidine metabolism - Erythranthe guttata (spotted monkey flower)
KEGG pathway egt00240
Organism: Erythranthe guttata (spotted monkey flower) (Eukaryotes > Plants > Eudicots > Lopseed family)
The steps and any description are KEGG's general ones. This genome's genes are matched to them by orthology.
Class: Metabolism > Nucleotide metabolism

[Pyrimidine degradation, uracil => beta-alanine, thymine => 3-aminoisobutanoate (module M00046, complete in this genome)]
1. Uracil <=> 5,6-Dihydrouracil. 5,6-Dihydrouracil + NADP+ <=> Uracil + NADPH + H+ (R00978, EC 1.3.1.2). Catalysed by dihydropyrimidine dehydrogenase (NADP+): PYD1 (105972396).
2. 5,6-Dihydrouracil <=> 3-Ureidopropionate. 5,6-Dihydrouracil + H2O <=> 3-Ureidopropionate (R02269, EC 3.5.2.2). Catalysed by dihydropyrimidinase: PYD2 (105973501).
3. 3-Ureidopropionate => beta-Alanine. 3-Ureidopropionate + H2O <=> beta-Alanine + CO2 + Ammonia (R00905, EC 3.5.1.6). Catalysed by beta-ureidopropionase: 105956055, 105949680.
4. New starting compound: Thymine <=> (R)-5,6-Dihydrothymine. (R)-5,6-Dihydrothymine + NADP+ <=> Thymine + NADPH + H+ (R01415, EC 1.3.1.2). Catalysed by dihydropyrimidine dehydrogenase (NADP+): PYD1.
5. (R)-5,6-Dihydrothymine <=> (R)-3-Ureidoisobutyrate. (R)-5,6-Dihydrothymine + H2O <=> (R)-3-Ureidoisobutyrate (R03055, EC 3.5.2.2). Catalysed by dihydropyrimidinase: PYD2.
6. (R)-3-Ureidoisobutyrate => (R)-3-Amino-2-methylpropanoate. (R)-3-Ureidoisobutyrate + H2O <=> (R)-3-Amino-2-methylpropanoate + CO2 + Ammonia (R04666, EC 3.5.1.6). Catalysed by beta-ureidopropionase: 105956055, 105949680.

[Pyrimidine deoxyribonucleotide biosynthesis, UDP => dTTP (module M00938, complete in this genome)]
1. UDP => dUDP. dUDP + Thioredoxin disulfide + H2O <=> Thioredoxin + UDP (R02018, EC 1.17.4.1). Catalysed by ribonucleoside-diphosphate reductase subunit M1: 105973511; ribonucleoside-diphosphate reductase subunit M2: 105961057, RNR2A (105961570), TSO2 (105964380).
2. dUDP <=> dUTP. ATP + dUDP <=> ADP + dUTP (R02331, EC 2.7.4.6). Catalysed by nucleoside-diphosphate kinase: 105954827, 105973626, 105973693, NDPK2 (105974058), 105952458.
3. dUTP => dUMP. dUTP + H2O <=> dUMP + Diphosphate (R02100, EC 3.6.1.23). Catalysed by dUTP diphosphatase: DUT1 (105963195).
4. dUMP => dTMP. dUMP + 5,10-Methylenetetrahydrofolate <=> Dihydrofolate + dTMP (R02101, EC 2.1.1.45). Catalysed by dihydrofolate reductase / thymidylate synthase: 105963185.
5. dTMP => dTDP. ATP + dTMP <=> ADP + dTDP (R02094, EC 2.7.4.9). Catalysed by dTMP kinase: ZEU1 (105961036).
6. dTDP <=> dTTP. ATP + dTDP <=> ADP + dTTP (R02093, EC 2.7.4.6). Catalysed by nucleoside-diphosphate kinase: 105954827, 105973626, 105973693, NDPK2, 105952458.

[Pyrimidine ribonucleotide biosynthesis, UMP => UDP/UTP,CDP/CTP (module M00052, complete in this genome)]
1. UMP <=> UDP. ATP + UMP <=> ADP + UDP (R00158, EC 2.7.4.14, 2.7.4.22). Catalysed by uridylate kinase: 105973245; UMP-CMP kinase: 105954797, 105952384.
2. UDP <=> UTP. ATP + UDP <=> ADP + UTP (R00156, EC 2.7.4.6). Catalysed by nucleoside-diphosphate kinase: 105954827, 105973626, 105973693, NDPK2, 105952458.
3. UTP => CTP. ATP + UTP + Ammonia <=> ADP + Orthophosphate + CTP (R00571, EC 6.3.4.2). Catalysed by CTP synthase: 105954878, 105950850. Alternatively: ATP + UTP + L-Glutamine + H2O <=> ADP + Orthophosphate + CTP + L-Glutamate (R00573, EC 6.3.4.2). Catalysed by CTP synthase: 105954878, 105950850.
4. CTP <=> CDP. ATP + CDP <=> ADP + CTP (R00570, EC 2.7.4.6). Catalysed by nucleoside-diphosphate kinase: 105954827, 105973626, 105973693, NDPK2, 105952458.

[Deoxyribonucleotide biosynthesis, ADP/GDP/CDP/UDP => dATP/dGTP/dCTP/dUTP (module M00053, complete in this genome)]
1. ADP => dADP. dADP + Thioredoxin disulfide + H2O <=> Thioredoxin + ADP (R02017, EC 1.17.4.1). Catalysed by ribonucleoside-diphosphate reductase subunit M1: 105973511; ribonucleoside-diphosphate reductase subunit M2: 105961057, RNR2A, TSO2.
2. dADP => dATP. ATP + dADP <=> ADP + dATP (R01137, EC 2.7.4.6). Catalysed by nucleoside-diphosphate kinase: 105954827, 105973626, 105973693, NDPK2, 105952458.
3. New starting compound: GDP => dGDP. dGDP + Thioredoxin disulfide + H2O <=> GDP + Thioredoxin (R02019, EC 1.17.4.1). Catalysed by ribonucleoside-diphosphate reductase subunit M1: 105973511; ribonucleoside-diphosphate reductase subunit M2: 105961057, RNR2A, TSO2.
4. dGDP => dGTP. ATP + dGDP <=> ADP + dGTP (R01857, EC 2.7.4.6). Catalysed by nucleoside-diphosphate kinase: 105954827, 105973626, 105973693, NDPK2, 105952458.
5. New starting compound: CDP => dCDP. dCDP + Thioredoxin disulfide + H2O <=> Thioredoxin + CDP (R02024, EC 1.17.4.1). Catalysed by ribonucleoside-diphosphate reductase subunit M1: 105973511; ribonucleoside-diphosphate reductase subunit M2: 105961057, RNR2A, TSO2.
6. dCDP <=> dCTP. ATP + dCDP <=> ADP + dCTP (R02326, EC 2.7.4.6). Catalysed by nucleoside-diphosphate kinase: 105954827, 105973626, 105973693, NDPK2, 105952458.
7. New starting compound: UDP => dUDP. Reaction R02018 (105973511, 105961057, RNR2A, TSO2), as in step 1 of module M00938.
8. dUDP <=> dUTP. Reaction R02331 (105954827, 105973626, 105973693, NDPK2, 105952458), as in step 2 of module M00938.

[Further reactions]
  L-Glutamine => Carbamoyl phosphate. 2 ATP + L-Glutamine + HCO3- + H2O <=> 2 ADP + Orthophosphate + L-Glutamate + Carbamoyl phosphate (R00575, EC 6.3.5.5). Catalysed by carbamoyl-phosphate synthase large subunit: CARB (105972938); carbamoyl-phosphate synthase small subunit: CARA (105951120).
  Carbamoyl phosphate => N-Carbamoyl-L-aspartate. Carbamoyl phosphate + L-Aspartate <=> Orthophosphate + N-Carbamoyl-L-aspartate (R01397, EC 2.1.3.2). Catalysed by aspartate carbamoyltransferase catalytic subunit: PYRB (105962046).
  N-Carbamoyl-L-aspartate <=> (S)-Dihydroorotate. (S)-Dihydroorotate + H2O <=> N-Carbamoyl-L-aspartate (R01993, EC 3.5.2.3). Catalysed by dihydroorotase: PYR4 (105950483).
  (S)-Dihydroorotate <=> Orotate. (S)-Dihydroorotate + Quinone <=> Orotate + Hydroquinone (R01868, EC 1.3.5.2). Catalysed by dihydroorotate dehydrogenase: 105961078.
  Orotate + 5-Phospho-alpha-D-ribose 1-diphosphate <=> Orotidine 5'-phosphate. Orotidine 5'-phosphate + Diphosphate <=> Orotate + 5-Phospho-alpha-D-ribose 1-diphosphate (R01870, EC 2.4.2.10). Catalysed by uridine monophosphate synthetase: 105957045, 105976202, 105951788.
  Orotidine 5'-phosphate => UMP. Orotidine 5'-phosphate <=> UMP + CO2 (R00965, EC 4.1.1.23). Catalysed by uridine monophosphate synthetase: 105957045, 105976202, 105951788.
  Uracil => UMP. UMP + Diphosphate <=> Uracil + 5-Phospho-alpha-D-ribose 1-diphosphate (R00966, EC 2.4.2.9). Catalysed by uracil phosphoribosyltransferase: 105952987.
  UMP => Uridine. UMP + H2O <=> Uridine + Orthophosphate (R00963, EC 3.1.3.5). Catalysed by 5'/3'-nucleotidase: 105961815, 105975433.
  Uridine => UMP. ATP + Uridine <=> ADP + UMP (R00964, EC 2.7.1.48). Catalysed by uridine kinase: 105968697, 105957208, 105970586, 105974652, 105964240.
  Uracil <=> Pseudouridine 5'-phosphate. Uracil + D-Ribose 5-phosphate <=> Pseudouridine 5'-phosphate + H2O (R01055, EC 4.2.1.70). Catalysed by pseudouridylate synthase: 105976809.
  Uridine => UMP. UTP + Uridine <=> UDP + UMP (R00967). Catalysed by uridine kinase: 105968697, 105957208, 105970586, 105974652, 105964240.
  Uridine => UMP. GTP + Uridine <=> GDP + UMP (R00968, EC 2.7.1.48). Catalysed by uridine kinase: 105968697, 105957208, 105970586, 105974652, 105964240.
  Uridine => UMP. ITP + Uridine <=> IDP + UMP (R00970). Catalysed by uridine kinase: 105968697, 105957208, 105970586, 105974652, 105964240.
  Uridine => Uracil. Uridine + H2O <=> Uracil + D-Ribose (R01080, EC 3.2.2.3). Catalysed by uridine nucleosidase: URH2 (105959471), URH1 (105960077).
  Uridine => UMP. dGTP + Uridine <=> dGDP + UMP (R01880). Catalysed by uridine kinase: 105968697, 105957208, 105970586, 105974652, 105964240.
  Uridine => UMP. dTTP + Uridine <=> dTDP + UMP (R02097). Catalysed by uridine kinase: 105968697, 105957208, 105970586, 105974652, 105964240.
  Uridine => UMP. dCTP + Uridine <=> dCDP + UMP (R02327). Catalysed by uridine kinase: 105968697, 105957208, 105970586, 105974652, 105964240.
  Uridine => UMP. dUTP + Uridine <=> dUDP + UMP (R02332). Catalysed by uridine kinase: 105968697, 105957208, 105970586, 105974652, 105964240.
  UDP => UMP. UDP + H2O <=> UMP + Orthophosphate (R00155, EC 3.6.1.5). Catalysed by apyrase: 105967630; apyrase: 105958239, 105954018.
  dUMP => dUDP. ATP + dUMP <=> ADP + dUDP (R02098, EC 2.7.4.9). Catalysed by dTMP kinase: ZEU1.
  dUMP => Deoxyuridine. dUMP + H2O <=> Deoxyuridine + Orthophosphate (R02102, EC 3.1.3.5, 3.1.3.89). Catalysed by 5'/3'-nucleotidase: 105961815, 105975433; 5'-deoxynucleotidase: 105958378, 105974655.
  Deoxyuridine => dUMP. ATP + Deoxyuridine <=> ADP + dUMP (R02099, EC 2.7.1.21). Catalysed by thymidine kinase: 105969059, TK1A (105951851).
  dTMP => Thymidine. dTMP + H2O <=> Thymidine + Orthophosphate (R01569, EC 3.1.3.5, 3.1.3.89). Catalysed by 5'/3'-nucleotidase: 105961815, 105975433; 5'-deoxynucleotidase: 105958378, 105974655.
  Thymidine => dTMP. ATP + Thymidine <=> ADP + dTMP (R01567, EC 2.7.1.21). Catalysed by thymidine kinase: 105969059, TK1A.
  dTDP => dTMP. dTDP + H2O <=> dTMP + Orthophosphate (R02092, EC 3.6.1.5). Catalysed by apyrase: 105967630; apyrase: 105958239, 105954018.
  dTTP => dTDP. dTTP + H2O <=> dTDP + Orthophosphate (R02095, EC 3.6.1.5). Catalysed by apyrase: 105967630; apyrase: 105958239, 105954018.
  dTTP => dTMP. dTTP + H2O <=> dTMP + Diphosphate (R11323, EC 3.6.1.9). Catalysed by ectonucleotide pyrophosphatase/phosphodiesterase family member 1/3: 105966404, 105968559, 105968831.
  UTP => UDP. UTP + H2O <=> UDP + Orthophosphate (R00159, EC 3.6.1.5). Catalysed by apyrase: 105967630; apyrase: 105958239, 105954018.
  UTP => UMP. UTP + H2O <=> UMP + Diphosphate (R00662, EC 3.6.1.9). Catalysed by ectonucleotide pyrophosphatase/phosphodiesterase family member 1/3: 105966404, 105968559, 105968831.
  CTP => CMP. CTP + H2O <=> CMP + Diphosphate (R00515, EC 3.6.1.9). Catalysed by ectonucleotide pyrophosphatase/phosphodiesterase family member 1/3: 105966404, 105968559, 105968831.
  Cytidine => CMP. ATP + Cytidine <=> ADP + CMP (R00513, EC 2.7.1.48). Catalysed by uridine kinase: 105968697, 105957208, 105970586, 105974652, 105964240.
  CMP => Cytidine. CMP + H2O <=> Cytidine + Orthophosphate (R00511, EC 3.1.3.5, 3.1.3.91). Catalysed by 5'/3'-nucleotidase: 105961815, 105975433; 7-methylguanosine nucleotidase: 105977709.
  Cytidine => CMP. UTP + Cytidine <=> UDP + CMP (R00516). Catalysed by uridine kinase: 105968697, 105957208, 105970586, 105974652, 105964240.
  CMP <=> CDP. ATP + CMP <=> ADP + CDP (R00512, EC 2.7.4.14). Catalysed by UMP-CMP kinase: 105954797, 105952384.
  CDP => CMP. CDP + H2O <=> CMP + Orthophosphate (R00514, EC 3.6.1.5). Catalysed by apyrase: 105967630; apyrase: 105958239, 105954018.
  dCTP => dCMP. dCTP + H2O <=> dCMP + Diphosphate (R01668, EC 3.6.1.12). Catalysed by dCTP diphosphatase: 105955948, 105959879.
  dCMP => dUMP. dCMP + H2O <=> dUMP + Ammonia (R01663, EC 3.5.4.12). Catalysed by dCMP deaminase: 105950438.
  dCMP => Deoxycytidine. dCMP + H2O <=> Deoxycytidine + Orthophosphate (R01664, EC 3.1.3.5, 3.1.3.89). Catalysed by 5'/3'-nucleotidase: 105961815, 105975433; 5'-deoxynucleotidase: 105958378, 105974655.
  dCMP <=> dCDP. ATP + dCMP <=> ADP + dCDP (R01665, EC 2.7.4.14). Catalysed by UMP-CMP kinase: 105954797, 105952384.
  2'-Deoxy-5-hydroxymethylcytidine-5'-diphosphate => 2'-Deoxy-5-hydroxymethylcytidine-5'-triphosphate. 2'-Deoxy-5-hydroxymethylcytidine-5'-diphosphate + ATP <=> 2'-Deoxy-5-hydroxymethylcytidine-5'-triphosphate + ADP (R00139, EC 2.7.4.6). Catalysed by nucleoside-diphosphate kinase: 105954827, 105973626, 105973693, NDPK2, 105952458.
  Deoxycytidine => Deoxyuridine. Deoxycytidine + H2O <=> Deoxyuridine + Ammonia (R02485, EC 3.5.4.5). Catalysed by cytidine deaminase: 105969103, 105976951, 105976952.
  Cytidine => CMP. GTP + Cytidine <=> GDP + CMP (R00517, EC 2.7.1.48). Catalysed by uridine kinase: 105968697, 105957208, 105970586, 105974652, 105964240.
  Cytidine => CMP. dATP + Cytidine <=> dADP + CMP (R01548). Catalysed by uridine kinase: 105968697, 105957208, 105970586, 105974652, 105964240.
  Cytidine => Uridine. Cytidine + H2O <=> Uridine + Ammonia (R01878, EC 3.5.4.5). Catalysed by cytidine deaminase: 105969103, 105976951, 105976952.
  Cytidine => CMP. dGTP + Cytidine <=> dGDP + CMP (R02091). Catalysed by uridine kinase: 105968697, 105957208, 105970586, 105974652, 105964240.
  Cytidine => CMP. dCTP + Cytidine <=> dCDP + CMP (R02371). Catalysed by uridine kinase: 105968697, 105957208, 105970586, 105974652, 105964240.
  Cytidine => CMP. dUTP + Cytidine <=> dUDP + CMP (R02372). Catalysed by uridine kinase: 105968697, 105957208, 105970586, 105974652, 105964240.
  CTP => CDP. CTP + H2O <=> CDP + Orthophosphate (R00569, EC 3.6.1.5). Catalysed by apyrase: 105967630; apyrase: 105958239, 105954018.
  P1,P4-Bis(5'-uridyl) tetraphosphate => UTP. P1,P4-Bis(5'-uridyl) tetraphosphate + H2O <=> UTP + UMP (R00969, EC 3.6.1.17). Catalysed by bis(5'-nucleosidyl)-tetraphosphatase: NUDX25 (105964136).
  3'-UMP => Uridine. 3'-UMP + H2O <=> Uridine + Orthophosphate (R01877, EC 3.1.3.6). Catalysed by 5'/3'-nucleotidase: 105961815, 105975433.
  3'-CMP => Cytidine. 3'-CMP + H2O <=> Cytidine + Orthophosphate (R02370, EC 3.1.3.6). Catalysed by 5'/3'-nucleotidase: 105961815, 105975433.

[Compounds on the reference map, across all species]
UDP; DNA; RNA; CMP; CTP; L-Glutamine; UTP; Urea; beta-Alanine; UMP; Uracil; CDP; 5-Phospho-alpha-D-ribose 1-diphosphate; Carbamoyl phosphate; Thymine; Thymidine; 3-Oxopropanoate; dCMP; Orotate; Uridine; (S)-Dihydroorotate; dTDP; dTMP; dUMP; Cytosine; Malonate; 5,6-Dihydrouracil; N-Carbamoyl-L-aspartate; dCTP; dTTP; dUTP; Cytidine; Deoxyuridine; 2-Deoxy-D-ribose 1-phosphate; dCDP; Barbiturate; Deoxycytidine; 3',5'-Cyclic CMP; 3-Hydroxypropanoate; Orotidine 5'-phosphate; Pseudouridine 5'-phosphate; (R)-3-Amino-2-methylpropanoate; dUDP; 3'-UMP; Carbamate; Pseudouridine; Methylmalonate; 2',3'-Cyclic CMP; 2',3'-Cyclic UMP; 5-Methylcytosine; 3-Ureidopropionate; 5-Hydroxymethyldeoxycytidylate; 5-Methylbarbiturate; 3'-CMP; P1,P4-Bis(5'-uridyl) tetraphosphate; 2'-Deoxy-5-hydroxymethylcytidine-5'-diphosphate; 2'-Deoxy-5-hydroxymethylcytidine-5'-triphosphate; 3-Oxo-3-ureidopropanoate; (Z)-3-Ureidoacrylate peracid; (Z)-3-Peroxyaminoacrylate; Aminoacrylate; Ureidoacrylate; 3-Oxo-3-ureidoisobutyrate; (R)-5,6-Dihydrothymine; (R)-3-Ureidoisobutyrate; 3',5'-Cyclic UMP

[Modules complete in this genome]
  Pyrimidine degradation, uracil => beta-alanine, thymine => 3-aminoisobutanoate (M00046)
  Pyrimidine ribonucleotide biosynthesis, UMP => UDP/UTP,CDP/CTP (M00052)
  Deoxyribonucleotide biosynthesis, ADP/GDP/CDP/UDP => dATP/dGTP/dCTP/dUTP (M00053)
  Pyrimidine deoxyribonucleotide biosynthesis, UDP => dTTP (M00938)

[Related pathways]
  Pentose phosphate pathway; Arginine biosynthesis; Alanine, aspartate and glutamate metabolism; Valine, leucine and isoleucine degradation; beta-Alanine metabolism
